A KEGG organism pathway
Organism: Phocaeicola dorei HS1_L_1_B_010 (Prokaryotes > Bacteria > Bacteroidota > Phocaeicola)
Derived from the reference map by orthology, which does not show that the pathway is active here.

Reactions
L-Glutamate => 4-Aminobutanoate. L-Glutamate <=> 4-Aminobutanoate + CO2 (R00261, EC 4.1.1.15). Catalysed by glutamate decarboxylase: EL88_13105.
Propan-2-ol <=> Acetone. Propan-2-ol + NAD+ <=> Acetone + NADH + H+ (R10703, EC 1.1.1.-). Catalysed by alcohol dehydrogenase: EL88_11780.
Succinate <=> Fumarate. Quinone + Succinate <=> Hydroquinone + Fumarate (R02164, EC 1.3.5.1). Catalysed by succinate dehydrogenase flavoprotein subunit: sdhA (EL88_00780); succinate dehydrogenase iron-sulfur subunit: EL88_00785; succinate dehydrogenase cytochrome b subunit: EL88_00775.
Pyruvate => Acetyl-CoA. Acetyl-CoA + Formate <=> CoA + Pyruvate (R00212, EC 2.3.1.54). Catalysed by formate C-acetyltransferase: EL88_07465.
Pyruvate => (S)-2-Acetolactate. (S)-2-Acetolactate + CO2 <=> 2 Pyruvate (R00226, EC 2.2.1.6). Catalysed by acetolactate synthase I/II/III large subunit: EL88_05720; acetolactate synthase I/III small subunit: EL88_05725.
Pyruvate => Acetyl-CoA. 2 Reduced ferredoxin + Acetyl-CoA + CO2 + 2 H+ <=> 2 Oxidized ferredoxin + Pyruvate + CoA (R01196, EC 1.2.7.1, 1.2.7.11). Catalysed by 2-oxoglutarate/2-oxoacid ferredoxin oxidoreductase subunit alpha: EL88_04615, EL88_24070; 2-oxoglutarate/2-oxoacid ferredoxin oxidoreductase subunit beta: EL88_04605, EL88_24065; pyruvate-ferredoxin/flavodoxin oxidoreductase: EL88_11870.
Butanoyl-CoA <=> Butanoylphosphate. Butanoyl-CoA + Orthophosphate <=> CoA + Butanoylphosphate (R01174, EC 2.3.1.19). Catalysed by phosphate butyryltransferase: EL88_01505.
Butanoic acid <=> Butanoylphosphate. ATP + Butanoic acid <=> ADP + Butanoylphosphate (R01688, EC 2.7.2.7). Catalysed by butyrate kinase: EL88_01500.
Glutaconyl-1-CoA => Crotonoyl-CoA. Glutaconyl-1-CoA <=> Crotonoyl-CoA + CO2 (R03028, EC 1.3.8.6, 7.2.4.5). Catalysed by carboxybiotin decarboxylase: EL88_05385, EL88_05745, EL88_17395; glutaconyl-CoA/methylmalonyl-CoA decarboxylase subunit gamma: EL88_05390.

This pathway is Butanoate metabolism - Phocaeicola dorei HS1_L_1_B_010.
KEGG pathway bdo00650
Class: Metabolism > Carbohydrate metabolism
